DNA replication in Nonomuraea solani

Class: Genetic information processing. Proteins placed by automatic annotation (unreviewed entries).

Member: ribonucleoside-diphosphate reductase (EC 1.17.4.1). Genes: SAMN05444920_102245 (A0A1H5YDQ6), SAMN05444920_102246 (A0A1H5YFH4)
  a 2'-deoxyribonucleoside 5'-diphosphate + [thioredoxin]-disulfide + H2O = a ribonucleoside 5'-diphosphate + [thioredoxin]-dithiol [RHEA:23252]
